Organism: Parambassis ranga. Proteins placed by automatic annotation (unreviewed entries).

Member: prostaglandin-E synthase (EC 5.3.99.3). Genes: ptgesl (A0A6P7ILV4)
  prostaglandin H2 = prostaglandin E2 [RHEA:12893]
  prostaglandin H2 = (12S)-hydroxy-(5Z,8E,10E)-heptadecatrienoate + malonaldehyde [RHEA:48644]
Member. Genes: ptgs1 (A0A6P7J277), pdcl (A0A6P7JCB2)
  (9Z,12Z)-octadecadienoate + AH2 + O2 = (9R)-hydroxy-(10E,12Z)-octadecadienoate + A + H2O [RHEA:75447]
  (9Z,12Z)-octadecadienoate + AH2 + O2 = (9S)-hydroxy-(10E,12Z)-octadecadienoate + A + H2O [RHEA:75459]
  (9Z,12Z)-octadecadienoate + AH2 + O2 = (13S)-hydroxy-(9Z,11E)-octadecadienoate + A + H2O [RHEA:75451]
  (9Z,12Z)-octadecadienoate + AH2 + O2 = (13R)-hydroxy-(9Z,11E)-octadecadienoate + A + H2O [RHEA:75455]
Member. Genes: ptgs2b (A0A6P7I2C9)
  (9Z,12Z)-octadecadienoate + AH2 + O2 = (13S)-hydroxy-(9Z,11E)-octadecadienoate + A + H2O [RHEA:75451]
  (9Z,12Z)-octadecadienoate + AH2 + O2 = (13R)-hydroxy-(9Z,11E)-octadecadienoate + A + H2O [RHEA:75455]
  (9Z,12Z)-octadecadienoate + AH2 + O2 = (9R)-hydroxy-(10E,12Z)-octadecadienoate + A + H2O [RHEA:75447]
  (9Z,12Z)-octadecadienoate + AH2 + O2 = (9S)-hydroxy-(10E,12Z)-octadecadienoate + A + H2O [RHEA:75459]
Other members. Genes: ptgs1 (A0A6P7J1P2)

Pathway: prostaglandin biosynthesis (lipid metabolism) in Parambassis ranga.
